Organism: Andreesenia angusta. Proteins placed by automatic annotation (unreviewed entries).

Sub-pathway: S-adenosyl-L-methionine from L-methionine
Step 1 of 1: methionine adenosyltransferase (EC 2.5.1.6). Genes: metK (EUAN_17200, A0A1S1V5P0)
  L-methionine + ATP + H2O = S-adenosyl-L-methionine + phosphate + diphosphate [RHEA:21080]

Pathway: S-adenosyl-L-methionine biosynthesis (amino-acid biosynthesis) in Andreesenia angusta.
